L-tryptophan degradation via kynurenine pathway in Dactylellina haptotyla CBS 200.50

Class: Amino-acid degradation. Proteins placed by automatic annotation (unreviewed entries).

Sub-pathway: L-kynurenine from L-tryptophan
Step 2 of 2: arylformamidase (EC 3.5.1.9). Genes: H072_9694 (S8A6F3)
  N-formyl-L-kynurenine + H2O = L-kynurenine + formate + H(+) [RHEA:13009]
